# A6JNN0
Organism: Rattus norvegicus (translated from human by orthology)
Identifier: A6JNN0

Regulation collected from pathway and interaction resources:
- Binding partners, no direction known: A0A8I6GAS1 [HPRD, SPIKE; PMID 16189514, 16713569]; A6HIY5 [HPRD, SPIKE; PMID 16189514, 16713569]; Ddx24 [HPRD, SPIKE; PMID 16169070]; ENSRNOG00000068861 [HPRD, SPIKE; PMID 16189514, 16713569]; Eif2b1 [HPRD, SPIKE; PMID 16169070]